Trehalose biosynthesis in Aquibium carbonis

Class: Glycan biosynthesis. Proteins placed by automatic annotation (unreviewed entries).

Member: trehalose-phosphatase (EC 3.1.3.12). Genes: otsB (EJC49_03760, A0A429Z210)
  alpha,alpha-trehalose 6-phosphate + H2O = alpha,alpha-trehalose + phosphate [RHEA:23420]
Other members. Genes: treZ (EJC49_03790, A0A429Z208)
